Polypeptide chain elongation in Pseudomonas vancouverensis

Class: Protein biosynthesis. Proteins placed by automatic annotation (unreviewed entries).

Other members. Genes: efp (EIY72_28045, A0A1H2P2S7)
